# Pinene, camphor and geraniol degradation - Chryseobacterium taklimakanense
KEGG pathway ctak00907
Organism: Chryseobacterium taklimakanense (Prokaryotes > Bacteria > Bacteroidota > Chryseobacterium)
Genes are placed on KEGG's reference pathway by orthology. The organism may not use every step.
Class: Metabolism > Metabolism of terpenoids and polyketides

## Reactions
  3-Hydroxy-3-(4-methylpent-3-en-1-yl)glutaryl-CoA => 7-Methyl-3-oxo-6-octenoyl-CoA. 3-Hydroxy-3-(4-methylpent-3-en-1-yl)glutaryl-CoA <=> 7-Methyl-3-oxo-6-octenoyl-CoA + Acetate (R08090, EC 4.1.3.4). Catalysed by hydroxymethylglutaryl-CoA lyase: yngG (4412677_01522).
  7-Methyl-3-oxo-6-octenoyl-CoA => 5-Methylhex-4-enoyl-CoA. 7-Methyl-3-oxo-6-octenoyl-CoA + CoA <=> 5-Methylhex-4-enoyl-CoA + Acetyl-CoA (R08091, EC 2.3.1.16). Catalysed by acetyl-CoA acyltransferase: fadA (4412677_00325).
  5-Methyl-3-oxo-4-hexenoyl-CoA => 3-Methylcrotonyl-CoA. 5-Methyl-3-oxo-4-hexenoyl-CoA + CoA <=> 3-Methylcrotonyl-CoA + Acetyl-CoA (R08095, EC 2.3.1.16). Catalysed by acetyl-CoA acyltransferase: fadA.

## Other genes on the map
  paaH_1 (4412677_00646): Probable 3-hydroxybutyryl-CoA dehydrogenase [K00074; EC 1.1.1.157]
